Benzoate degradation - Vibrio coralliilyticus RE98
KEGG pathway vcy00362
Organism: Vibrio coralliilyticus RE98 (Prokaryotes > Bacteria > other Gammaproteobacteria > Vibrio)
The steps and any description are KEGG's general ones. This genome's genes are matched to them by orthology.
Class: Metabolism > Xenobiotics biodegradation and metabolism

Reactions
- 2-Hydroxymuconate <=> gamma-Oxalocrotonate (R03966, EC 5.3.2.6). Catalysed by 4-oxalocrotonate tautomerase: IX92_28515.
- 3-Oxoadipyl-CoA => Succinyl-CoA + Acetyl-CoA. Succinyl-CoA + Acetyl-CoA <=> CoA + 3-Oxoadipyl-CoA (R00829, EC 2.3.1.16, 2.3.1.174). Catalysed by acetyl-CoA acyltransferase: fadA (IX92_00100), IX92_03865; 3-oxoadipyl-CoA thiolase: IX92_27450.
- 3-Hydroxypimeloyl-CoA => 3-Oxopimeloyl-CoA. 3-Hydroxypimeloyl-CoA + NAD+ <=> 3-Oxopimeloyl-CoA + NADH + H+ (R05305, EC 1.1.1.35). Catalysed by 3-hydroxyacyl-CoA dehydrogenase / enoyl-CoA hydratase / 3-hydroxybutyryl-CoA epimerase: fadJ (IX92_03870); 3-hydroxyacyl-CoA dehydrogenase / enoyl-CoA hydratase / 3-hydroxybutyryl-CoA epimerase / enoyl-CoA isomerase: fadB (IX92_00105).
- 3-Oxopimeloyl-CoA => Glutaryl-CoA. 3-Oxopimeloyl-CoA + CoA <=> Glutaryl-CoA + Acetyl-CoA (R05586, EC 2.3.1.16). Catalysed by acetyl-CoA acyltransferase: fadA, IX92_03865.
- Crotonoyl-CoA => (S)-3-Hydroxybutanoyl-CoA. (S)-3-Hydroxybutanoyl-CoA <=> Crotonoyl-CoA + H2O (R03026, EC 4.2.1.17). Catalysed by 3-hydroxyacyl-CoA dehydrogenase / enoyl-CoA hydratase / 3-hydroxybutyryl-CoA epimerase: fadJ; 3-hydroxyacyl-CoA dehydrogenase / enoyl-CoA hydratase / 3-hydroxybutyryl-CoA epimerase / enoyl-CoA isomerase: fadB.
- Acetoacetyl-CoA => Acetyl-CoA. 2 Acetyl-CoA <=> CoA + Acetoacetyl-CoA (R00238, EC 2.3.1.16, 2.3.1.9). Catalysed by acetyl-CoA C-acetyltransferase: IX92_08975, IX92_19705, IX92_21220; acetyl-CoA acyltransferase: fadA, IX92_03865.
- Glutaconyl-1-CoA => Crotonoyl-CoA. Glutaconyl-1-CoA <=> Crotonoyl-CoA + CO2 (R03028, EC 1.3.8.6, 7.2.4.5). Catalysed by carboxybiotin decarboxylase: IX92_01345.
